Organism: Ignatzschineria ureiclastica. Proteins placed by automatic annotation (unreviewed entries).

Sub-pathway: sn-glycerol 3-phosphate from glycerol
Step 1 of 1: glycerol kinase (EC 2.7.1.30). Genes: glpK (DC083_01030, A0A2U2AGM3)
  glycerol + ATP = sn-glycerol 3-phosphate + ADP + H(+) [RHEA:21644]

Pathway: glycerol degradation via glycerol kinase pathway (polyol metabolism) in Ignatzschineria ureiclastica.
